Pathway: Propanoate metabolism - Niabella ginsenosidivorans
KEGG pathway nia00640
Organism: Niabella ginsenosidivorans (Prokaryotes > Bacteria > Bacteroidota > Niabella)
Projected from a reference pathway through KEGG orthologs, so not all of it need apply to this organism.
Class: Metabolism > Carbohydrate metabolism

Reactions:
* Oxaloacetate + Propanoyl-CoA <=> 2-Methylcitrate. 2-Methylcitrate + CoA <=> Propanoyl-CoA + Oxaloacetate + H2O (R00931, EC 2.3.3.5). Catalysed by 2-methylcitrate synthase: A8C56_18775.
* 2-Methylcitrate => (Z)-But-2-ene-1,2,3-tricarboxylate. 2-Methylcitrate <=> (Z)-But-2-ene-1,2,3-tricarboxylate + H2O (R04424, EC 4.2.1.79). Catalysed by 2-methylcitrate dehydratase: A8C56_18770.
* (Z)-But-2-ene-1,2,3-tricarboxylate <=> (2S,3R)-3-Hydroxybutane-1,2,3-tricarboxylate. (2S,3R)-3-Hydroxybutane-1,2,3-tricarboxylate <=> (Z)-But-2-ene-1,2,3-tricarboxylate + H2O (R04425, EC 4.2.1.99). Catalysed by aconitate hydratase 2 / 2-methylisocitrate dehydratase: A8C56_02405; aconitate hydratase A / 2-methylisocitrate dehydratase: A8C56_01935, A8C56_02410.
* (2S,3R)-3-Hydroxybutane-1,2,3-tricarboxylate <=> Succinate. (2S,3R)-3-Hydroxybutane-1,2,3-tricarboxylate <=> Pyruvate + Succinate (R00409, EC 4.1.3.30). Catalysed by methylisocitrate lyase: A8C56_18780.
* Propanoyl-CoA <=> Propionyladenylate. Propionyladenylate + CoA <=> AMP + Propanoyl-CoA (R00926, EC 6.2.1.1). Catalysed by acetyl-CoA synthetase: A8C56_02455.
* Propionyladenylate <=> Propanoate. ATP + Propanoate <=> Diphosphate + Propionyladenylate (R01354, EC 6.2.1.1). Catalysed by acetyl-CoA synthetase: A8C56_02455.
* Propanoyl phosphate <=> Propanoyl-CoA. Propanoyl-CoA + Orthophosphate <=> Propanoyl phosphate + CoA (R00921, EC 2.3.1.8). Catalysed by phosphate acetyltransferase: A8C56_10745.
* Thiamin diphosphate + 2-Oxobutanoate => 2-(alpha-Hydroxypropyl)thiamine diphosphate. 2-Oxobutanoate + Thiamin diphosphate <=> 2-(alpha-Hydroxypropyl)thiamine diphosphate + CO2 (R10996, EC 1.2.4.4). Catalysed by 2-oxoisovalerate dehydrogenase E1 component: A8C56_23020.
* 2-(alpha-Hydroxypropyl)thiamine diphosphate + Enzyme N6-(lipoyl)lysine <=> Enzyme N6-(S-propyldihydrolipoyl)lysine + Thiamin diphosphate (R10997, EC 1.2.4.4). Catalysed by 2-oxoisovalerate dehydrogenase E1 component: A8C56_23020.
* Enzyme N6-(dihydrolipoyl)lysine => Enzyme N6-(lipoyl)lysine. Enzyme N6-(dihydrolipoyl)lysine + NAD+ <=> Enzyme N6-(lipoyl)lysine + NADH + H+ (R07618, EC 1.8.1.4). Catalysed by dihydrolipoyl dehydrogenase: A8C56_11850.
* Propanoate <=> Propanoyl phosphate. ATP + Propanoate <=> ADP + Propanoyl phosphate (R01353, EC 2.7.2.1). Catalysed by acetate kinase: A8C56_10740.
* Acetyl-CoA => Malonyl-CoA. ATP + Acetyl-CoA + HCO3- <=> ADP + Orthophosphate + Malonyl-CoA (R00742, EC 6.4.1.2). Catalysed by acetyl-CoA carboxylase, biotin carboxylase subunit: A8C56_16230; acetyl-CoA carboxylase carboxyl transferase subunit alpha: A8C56_08055; acetyl-CoA carboxylase carboxyl transferase subunit beta: A8C56_10620; acetyl-CoA carboxylase biotin carboxyl carrier protein: A8C56_16225.
* Succinate <=> Succinyl-CoA. ATP + Succinate + CoA <=> ADP + Orthophosphate + Succinyl-CoA (R00405, EC 6.2.1.5). Catalysed by succinyl-CoA synthetase alpha subunit: A8C56_01370; succinyl-CoA synthetase beta subunit: A8C56_03570.
* Glycerone phosphate => Methylglyoxal. Glycerone phosphate <=> Methylglyoxal + Orthophosphate (R01016, EC 4.2.3.3). Catalysed by methylglyoxal synthase: A8C56_22495.

Compounds on the reference map, across all species:
Acetyl-CoA; Oxaloacetate; Succinate; Thiamin diphosphate; Malonyl-CoA; Succinyl-CoA; beta-Alanine; Propanoyl-CoA; 2-Oxobutanoate; Glycerone phosphate; Propanoate; (S)-Lactate; 3-Oxopropanoate; (S)-Lactaldehyde; Propanal; Acrylic acid; Methylglyoxal; Propane-1,2-diol; (S)-Methylmalonyl-CoA; Propynoate; Lactoyl-CoA; Propenoyl-CoA; 3-Hydroxypropanoate; (R)-Methylmalonyl-CoA; Methylmalonate; 2-Methylcitrate; beta-Alanyl-CoA; Propanoyl phosphate; (Z)-But-2-ene-1,2,3-tricarboxylate; (2S,3R)-3-Hydroxybutane-1,2,3-tricarboxylate; Hydroxyacetone; 3-Hydroxypropionyl-CoA; Propane-1-ol; Propionyladenylate; 2-Hydroxybutanoic acid; 3-Oxopropionyl-CoA; (S)-Methylmalonate semialdehyde; Enzyme N6-(lipoyl)lysine; Enzyme N6-(dihydrolipoyl)lysine; 2-(alpha-Hydroxypropyl)thiamine diphosphate; Enzyme N6-(S-propyldihydrolipoyl)lysine; 2-Methyl-trans-aconitate

Modules complete in this genome:
* Methylcitrate cycle (M00982)

Related pathways:
* Glycolysis / Gluconeogenesis; Citrate cycle (TCA cycle); Glycine, serine and threonine metabolism; Cysteine and methionine metabolism; Valine, leucine and isoleucine degradation; beta-Alanine metabolism; Pyruvate metabolism; C5-Branched dibasic acid metabolism; Pantothenate and CoA biosynthesis
